# Ubiquinone and other terpenoid-quinone biosynthesis - Raineyella fluvialis
KEGG pathway rain00130
Organism: Raineyella fluvialis (Prokaryotes > Bacteria > Actinomycetota > Raineyella)
Projected from a reference pathway through KEGG orthologs, so not all of it need apply to this organism.
Class: Metabolism > Metabolism of cofactors and vitamins

[Menaquinone biosynthesis, chorismate (+ polyprenyl-PP) => menaquinol (module M00116, partly present)]
1. Chorismate <=> Isochorismate (R01717, EC 5.4.4.2). Catalysed by menaquinone-specific isochorismate synthase: Rai3103_02945.
2. Isochorismate => 2-Succinyl-5-enolpyruvyl-6-hydroxy-3-cyclohexene-1-carboxylate. Isochorismate + 2-Oxoglutarate <=> 2-Succinyl-5-enolpyruvyl-6-hydroxy-3-cyclohexene-1-carboxylate + CO2 (R08165, EC 2.2.1.9). Catalysed by 2-succinyl-5-enolpyruvyl-6-hydroxy-3-cyclohexene-1-carboxylate synthase: menD (Rai3103_02965).
3. 2-Succinyl-5-enolpyruvyl-6-hydroxy-3-cyclohexene-1-carboxylate => (1R,6R)-6-Hydroxy-2-succinylcyclohexa-2,4-diene-1-carboxylate. Reaction R08166. No gene is listed for this step.
4. (1R,6R)-6-Hydroxy-2-succinylcyclohexa-2,4-diene-1-carboxylate => 2-Succinylbenzoate. 2-Succinylbenzoate + H2O <=> (1R,6R)-6-Hydroxy-2-succinylcyclohexa-2,4-diene-1-carboxylate (R04031, EC 4.2.1.113). Catalysed by o-succinylbenzoate synthase: Rai3103_02970.
5. 2-Succinylbenzoate => 2-Succinylbenzoyl-CoA. ATP + 2-Succinylbenzoate + CoA <=> AMP + Diphosphate + 2-Succinylbenzoyl-CoA (R04030, EC 6.2.1.26). Catalysed by o-succinylbenzoate---CoA ligase: Rai3103_02975.
6. 2-Succinylbenzoyl-CoA <=> 1,4-Dihydroxy-2-naphthoyl-CoA. 2-Succinylbenzoyl-CoA <=> 1,4-Dihydroxy-2-naphthoyl-CoA + H2O (R07263, EC 4.1.3.36). Catalysed by naphthoate synthase: Rai3103_03555.
7. 1,4-Dihydroxy-2-naphthoyl-CoA => 1,4-Dihydroxy-2-naphthoate. 1,4-Dihydroxy-2-naphthoyl-CoA + H2O <=> 1,4-Dihydroxy-2-naphthoate + CoA (R07262, EC 3.1.2.28). Catalysed by 1,4-dihydroxy-2-naphthoyl-CoA hydrolase: Rai3103_00425.
8. 1,4-Dihydroxy-2-naphthoate + all-trans-Polyprenyl diphosphate => Demethylmenaquinol. all-trans-Polyprenyl diphosphate + 1,4-Dihydroxy-2-naphthoate <=> Demethylmenaquinol + Diphosphate + CO2 (R10757, EC 2.5.1.74). Catalysed by 1,4-dihydroxy-2-naphthoate polyprenyltransferase: Rai3103_02980.
9. Demethylmenaquinol => Menaquinol. Demethylmenaquinol + S-Adenosyl-L-methionine <=> Menaquinol + S-Adenosyl-L-homocysteine (R09736, EC 2.1.1.163). Catalysed by demethylmenaquinone methyltransferase / 2-methoxy-6-polyprenyl-1,4-benzoquinol methylase: Rai3103_02955.

[Further reactions]
* 2,3-Dimethyl-5-phytylquinol <=> gamma-Tocopherol (R07502, EC 5.5.1.24). Catalysed by tocopherol cyclase: Rai3103_16110.
* 2-Methyl-6-phytylquinol <=> delta-Tocopherol (R07503, EC 5.5.1.24). Catalysed by tocopherol cyclase: Rai3103_16110.
* 6-Geranylgeranyl-2,3-dimethylbenzene-1,4-diol => gamma-Tocotrienol. gamma-Tocotrienol <=> 6-Geranylgeranyl-2,3-dimethylbenzene-1,4-diol (R10624, EC 5.5.1.24). Catalysed by tocopherol cyclase: Rai3103_16110.
* 6-Geranylgeranyl-2-methylbenzene-1,4-diol => delta-Tocotrienol. delta-Tocotrienol <=> 6-Geranylgeranyl-2-methylbenzene-1,4-diol (R10623, EC 5.5.1.24). Catalysed by tocopherol cyclase: Rai3103_16110.
* 2-Methoxy-6-all-trans-polyprenyl-1,4-benzoquinol => 5-Methoxy-2-methyl-3-(all-trans-polyprenyl)benzene-1,4-diol. S-Adenosyl-L-methionine + 2-Methoxy-6-all-trans-polyprenyl-1,4-benzoquinol <=> S-Adenosyl-L-homocysteine + 5-Methoxy-2-methyl-3-(all-trans-polyprenyl)benzene-1,4-diol (R09737, EC 2.1.1.201). Catalysed by demethylmenaquinone methyltransferase / 2-methoxy-6-polyprenyl-1,4-benzoquinol methylase: Rai3103_02955.
* Phylloquinone => Phylloquinol. Phylloquinone + NADH + H+ <=> Phylloquinol + NAD+ (R03816, EC 1.6.5.2). Catalysed by NAD(P)H dehydrogenase (quinone): Rai3103_03590, Rai3103_14095.
* Menaquinone => Menaquinol. Menaquinone + H+ + NADH <=> Menaquinol + NAD+ (R02964, EC 1.6.5.2). Catalysed by NAD(P)H dehydrogenase (quinone): Rai3103_03590, Rai3103_14095.
* 2-Polyprenyl-6-methoxy-1,4-benzoquinone + S-Adenosyl-L-methionine <=> 2-Polyprenyl-3-methyl-6-methoxy-1,4-benzoquinone + S-Adenosyl-L-homocysteine (R08774). Catalysed by demethylmenaquinone methyltransferase / 2-methoxy-6-polyprenyl-1,4-benzoquinol methylase: Rai3103_02955.
